A KEGG organism pathway
Organism: Paraconexibacter sp. AEG42_29 (Prokaryotes > Bacteria > Actinomycetota > Paraconexibacter)
Derived from the reference map by orthology, which does not show that the pathway is active here.
Only part of this genome's gene assignments is listed here.

Reaction sequence 1:
Step 1: L-Glutamate => L-Glutamyl 5-phosphate. ATP + L-Glutamate <=> ADP + L-Glutamyl 5-phosphate (R00239, EC 2.7.2.11). Catalysed by glutamate 5-kinase: proB (DSM112329_03264).
Step 2: L-Glutamyl 5-phosphate => L-Glutamate 5-semialdehyde. L-Glutamate 5-semialdehyde + Orthophosphate + NADP+ <=> L-Glutamyl 5-phosphate + NADPH + H+ (R03313, EC 1.2.1.41). Catalysed by glutamate-5-semialdehyde dehydrogenase: proA (DSM112329_03262).
Step 3: L-Glutamate 5-semialdehyde <=> (S)-1-Pyrroline-5-carboxylate. L-Glutamate 5-semialdehyde <=> (S)-1-Pyrroline-5-carboxylate + H2O (R03314). Non-enzymatic.
Step 4: (S)-1-Pyrroline-5-carboxylate <=> L-Proline. L-Proline + NADP+ <=> (S)-1-Pyrroline-5-carboxylate + NADPH + H+ (R01251, EC 1.5.1.2). Catalysed by pyrroline-5-carboxylate reductase: proC (DSM112329_02412).

Reaction sequence 2 (genes listed for only part of it):
Step 1: Putrescine => N-Acetylputrescine. Reaction R01156.
Step 2: N-Acetylputrescine => N4-Acetylaminobutanal. N-Acetylputrescine + H2O + Oxygen <=> N4-Acetylaminobutanal + Ammonia + Hydrogen peroxide (R04025, EC 1.4.3.4). Catalysed by monoamine oxidase: DSM112329_00421.
Step 3: N4-Acetylaminobutanal => 4-Acetamidobutanoate. N4-Acetylaminobutanal + NAD+ + H2O <=> 4-Acetamidobutanoate + NADH + H+ (R05050, EC 1.2.1.3). Catalysed by aldehyde dehydrogenase (NAD+): ald_2 (DSM112329_00932).
Step 4: 4-Acetamidobutanoate => 4-Aminobutanoate. Reaction R01987.

Further reactions:
L-Arginine => Agmatine. L-Arginine <=> Agmatine + CO2 (R00566, EC 4.1.1.19). Catalysed by arginine decarboxylase: speA (DSM112329_01621).
(S)-1-Pyrroline-5-carboxylate <=> L-Proline. L-Proline + NAD+ <=> (S)-1-Pyrroline-5-carboxylate + NADH + H+ (R01248, EC 1.5.1.2). Catalysed by pyrroline-5-carboxylate reductase: proC.
L-Glutamate 5-semialdehyde => L-Glutamate. L-Glutamate 5-semialdehyde + NADP+ + H2O <=> L-Glutamate + NADPH + H+ (R13148, EC 1.2.1.88). Catalysed by 1-pyrroline-5-carboxylate dehydrogenase: rocA (DSM112329_00590).
L-Arginine => L-Ornithine. L-Arginine + H2O <=> L-Ornithine + Urea (R00551, EC 3.5.3.1). Catalysed by arginase: dcsB (DSM112329_01435).
4-Guanidinobutanamide => 4-Guanidinobutanoate. 4-Guanidinobutanamide + H2O <=> 4-Guanidinobutanoate + Ammonia (R03180, EC 3.5.1.4). Catalysed by amidase: amiA2 (DSM112329_01334), amiB2 (DSM112329_01806), nylA_1 (DSM112329_04854), nylA_2 (DSM112329_05197).
Agmatine => N-Carbamoylputrescine. Agmatine + H2O <=> N-Carbamoylputrescine + Ammonia (R01416, EC 3.5.3.12). Catalysed by agmatine deiminase: aguA (DSM112329_01751).
N-Carbamoylputrescine => Putrescine. N-Carbamoylputrescine + H2O <=> Putrescine + CO2 + Ammonia (R01152, EC 3.5.1.53). Catalysed by N-carbamoylputrescine amidase: nadE_1 (DSM112329_01752).
4-Aminobutyraldehyde => 4-Aminobutanoate. 4-Aminobutyraldehyde + NADP+ + H2O <=> 4-Aminobutanoate + NADPH + H+ (R01986, EC 1.2.1.3). Catalysed by aldehyde dehydrogenase (NAD+): ald_2.
4-Aminobutyraldehyde => 4-Aminobutanoate. 4-Aminobutyraldehyde + NAD+ + H2O <=> 4-Aminobutanoate + NADH + H+ (R02549, EC 1.2.1.3). Catalysed by aldehyde dehydrogenase (NAD+): ald_2.
N-Methylhydantoin <=> N-Carbamoylsarcosine. ATP + N-Methylhydantoin + 2 H2O <=> ADP + Orthophosphate + N-Carbamoylsarcosine (R03187, EC 3.5.2.14). Catalysed by N-methylhydantoinase A: DSM112329_03503.
L-Glutamate 5-semialdehyde => L-Glutamate. L-Glutamate 5-semialdehyde + NAD+ + H2O <=> L-Glutamate + NADH + H+ (R00245, EC 1.2.1.88). Catalysed by 1-pyrroline-5-carboxylate dehydrogenase: rocA.
(S)-1-Pyrroline-5-carboxylate => L-Glutamate. (S)-1-Pyrroline-5-carboxylate + NAD+ + 2 H2O <=> L-Glutamate + NADH + H+ (R00707, EC 1.2.1.88). Catalysed by 1-pyrroline-5-carboxylate dehydrogenase: rocA.
L-1-Pyrroline-3-hydroxy-5-carboxylate => Hydroxyproline. Hydroxyproline + NAD+ <=> L-1-Pyrroline-3-hydroxy-5-carboxylate + NADH + H+ (R03291, EC 1.5.1.2). Catalysed by pyrroline-5-carboxylate reductase: proC.
L-1-Pyrroline-3-hydroxy-5-carboxylate => Hydroxyproline. Hydroxyproline + NADP+ <=> L-1-Pyrroline-3-hydroxy-5-carboxylate + NADPH + H+ (R03293, EC 1.5.1.2). Catalysed by pyrroline-5-carboxylate reductase: proC.
L-4-Hydroxyglutamate semialdehyde => L-erythro-4-Hydroxyglutamate. L-erythro-4-Hydroxyglutamate + NADH + H+ <=> L-4-Hydroxyglutamate semialdehyde + NAD+ + H2O (R05051, EC 1.2.1.88). Catalysed by 1-pyrroline-5-carboxylate dehydrogenase: rocA.
L-1-Pyrroline-3-hydroxy-5-carboxylate => L-erythro-4-Hydroxyglutamate. L-1-Pyrroline-3-hydroxy-5-carboxylate + NAD+ + 2 H2O <=> L-erythro-4-Hydroxyglutamate + NADH + H+ (R04444, EC 1.2.1.88). Catalysed by 1-pyrroline-5-carboxylate dehydrogenase: rocA.
L-1-Pyrroline-3-hydroxy-5-carboxylate => L-erythro-4-Hydroxyglutamate. L-1-Pyrroline-3-hydroxy-5-carboxylate + NADP+ + 2 H2O <=> L-erythro-4-Hydroxyglutamate + NADPH + H+ (R04445, EC 1.2.1.88). Catalysed by 1-pyrroline-5-carboxylate dehydrogenase: rocA.
D-Proline => 1-Pyrroline-2-carboxylate. D-Proline + Oxygen <=> 1-Pyrroline-2-carboxylate + Hydrogen peroxide (R02894, EC 1.4.3.3). Catalysed by D-amino-acid oxidase: aao (DSM112329_03642).

Name of this pathway: Arginine and proline metabolism - Paraconexibacter sp. AEG42_29
KEGG pathway parq00330
Class: Metabolism > Amino acid metabolism

Modules complete in this genome:
Proline biosynthesis, glutamate => proline (M00015)
